Chorismate biosynthesis in Monosiga brevicollis

Class: Metabolic intermediate biosynthesis. Proteins placed by automatic annotation (unreviewed entries).

Sub-pathway: chorismate from D-erythrose 4-phosphate and phosphoenolpyruvate
Step 1 of 7: 3-deoxy-7-phosphoheptulonate synthase (EC 2.5.1.54). Genes: MONBRDRAFT_30543 (A9VE96)
  D-erythrose 4-phosphate + phosphoenolpyruvate + H2O = 7-phospho-2-dehydro-3-deoxy-D-arabino-heptonate + phosphate [RHEA:14717]
Step 6 of 7: 3-phosphoshikimate 1-carboxyvinyltransferase (EC 2.5.1.19); 3-dehydroquinate synthase (EC 4.2.3.4); 3-dehydroquinate dehydratase (EC 4.2.1.10); shikimate dehydrogenase (NADP(+)) (EC 1.1.1.25); shikimate kinase (EC 2.7.1.71). Genes: MONBRDRAFT_32780 (A9V1N3)
  3-phosphoshikimate + phosphoenolpyruvate = 5-O-(1-carboxyvinyl)-3-phosphoshikimate + phosphate [RHEA:21256]
  7-phospho-2-dehydro-3-deoxy-D-arabino-heptonate = 3-dehydroquinate + phosphate [RHEA:21968]
  3-dehydroquinate = 3-dehydroshikimate + H2O [RHEA:21096]
  shikimate + NADP(+) = 3-dehydroshikimate + NADPH + H(+) [RHEA:17737]
  shikimate + ATP = 3-phosphoshikimate + ADP + H(+) [RHEA:13121]
Step 7 of 7: chorismate synthase (EC 4.2.3.5). Genes: MONBRDRAFT_32779 (A9V1N2)
  5-O-(1-carboxyvinyl)-3-phosphoshikimate = chorismate + phosphate [RHEA:21020]
